Lipopolysaccharide biosynthesis in Alkalilimnicola ehrlichii

Class: Bacterial outer membrane biogenesis. Proteins placed by automatic annotation (unreviewed entries).

Member: Kdo2-lipid IVA acyltransferase (EC 2.3.1.241). Genes: lpxL (CAL65_09055, A0A3E0WZH9)
  an alpha-Kdo-(2->4)-alpha-Kdo-(2->6)-lipid IVA + a fatty acyl-[ACP] = an alpha-Kdo-(2->4)-alpha-Kdo-(2->6)-(acyl)-lipid IVA + holo-[ACP] [RHEA:69396]
